L-tryptophan biosynthesis in Antrihabitans cavernicola

Class: Amino-acid biosynthesis. Proteins placed by automatic annotation (unreviewed entries).

Sub-pathway: L-tryptophan from chorismate
Step 1 of 5: anthranilate synthase (EC 4.1.3.27). Genes: trpE (FOY51_20720, A0A5A7S4M8)
  chorismate + L-glutamine = anthranilate + pyruvate + L-glutamate + H(+) [RHEA:21732]
Step 2 of 5: anthranilate phosphoribosyltransferase (EC 2.4.2.18). Genes: trpD (FOY51_11545, A0A5A7SEH6)
  N-(5-phospho-beta-D-ribosyl)anthranilate + diphosphate = 5-phospho-alpha-D-ribose 1-diphosphate + anthranilate [RHEA:11768]
Step 4 of 5: indole-3-glycerol-phosphate synthase (EC 4.1.1.48). Genes: trpC (FOY51_20730, A0A5A7S7D4)
  1-(2-carboxyphenylamino)-1-deoxy-D-ribulose 5-phosphate + H(+) = (1S,2R)-1-C-(indol-3-yl)glycerol 3-phosphate + CO2 + H2O [RHEA:23476]
Step 5 of 5: tryptophan synthase (EC 4.2.1.20). Genes: trpB (FOY51_20735, A0A5A7S7G7), trpA (FOY51_20740, A0A5A7S8T4)
  (1S,2R)-1-C-(indol-3-yl)glycerol 3-phosphate + L-serine = D-glyceraldehyde 3-phosphate + L-tryptophan + H2O [RHEA:10532]
